Fatty acid beta-oxidation in Pseudorhodobacter turbinis

Class: Lipid metabolism. Proteins placed by automatic annotation (unreviewed entries).

Member: 3-hydroxyacyl-CoA dehydrogenase (EC 1.1.1.35). Genes: EOK75_15510 (A0A4P8EJH0), EOK75_00165 (A0A4V1E0E8)
  a (3S)-3-hydroxyacyl-CoA + NAD(+) = a 3-oxoacyl-CoA + NADH + H(+) [RHEA:22432]
